# Protein modification > lipidation > N-terminal myristoylation

Organism: Medicago truncatula
Source: MapMan bin assignment (PLAZA 5.0)

Protein modification > lipidation > N-terminal myristoylation > N-myristoyltransferase (2):
Medtr2g040010, Medtr4g077300

Identifier: 18.3.1
Parent bin: Protein modification > lipidation
Child terms with annotated genes: Protein modification > lipidation > N-terminal myristoylation > N-myristoyltransferase (2)
